Organism: Humulus lupulus

Inferred computationally, by protein orthology, from the curated rice pathway; names of forms and residue numbers follow that pathway's proteins.

Steps (the source gives no order):

1. eriodictyol+O2+alpha-ketoglutarate->dihydroquercetin+CO2+succinate
Equation: eriodictyol + O2 + 2OG => dihydroquercetin + CO2 + SUCCA
Compartment: cytosol
Catalyst: Homologues of Flavanone-3-hydroxylase, putative (LOC_Os04g56700.1), flavanone 3-dioxygenase activity (EC 1.14.11.9)
Where:
  2OG = 2-oxoglutarate(2-)
  dihydroquercetin = (+)-taxifolin
  SUCCA = succinate(2-)
  Homologues of Flavanone-3-hydroxylase, putative (LOC_Os04g56700.1) = any of HUMLU_hap_009063F.g6.t1, HUMLU_hap_008314F.g7.t1

2. dihydrokaempferol + NADPH + H+ + O2 -> dihydroquercetin + NADP+ + H2O
Equation: dihydrokaempferol + NADPH + H+ + O2 => dihydroquercetin + NADP+ + H2O
Compartment: cytosol
Catalyst: Homologues of flavonoid-3-hydroxylase (LOC_OS10G16974.1), flavonoid 3'-monooxygenase activity (EC 1.14.14.82)
Where:
  Homologues of flavonoid-3-hydroxylase (LOC_OS10G16974.1) = any of HUMLU_hap_009989F.g2.t1, HUMLU_hap_005355F_003.g2.t1

Members (4): HUMLU_hap_005355F_003.g2.t1, HUMLU_hap_008314F.g7.t1, HUMLU_hap_009063F.g6.t1, HUMLU_hap_009989F.g2.t1

Name of the pathway: Leucodelphinidin biosynthesis
Plant Reactome R-HLH-1119322; GO: obsolete leucoanthocyanidin biosynthetic process (GO:0051557)

Part of: Secondary metabolism